One subsystem of EMBL GEMs Brevundimonas abyssalis TAR 001, a genome-scale metabolic model of Brevundimonas abyssalis TAR 001: 9 reactions and 6 genes.
The model file names no subsystems; reactions are grouped by the subsystem or pathway that their identifiers have in BiGG, VMH, KEGG or MetaCyc, so a group may be only a fragment of its pathway.

- D-Glucose 6-phosphate + NADP+ <=> 6-phospho-D-glucono-1,5-lactone + H+ + NADPH in the cytosol. Glucose 6-phosphate dehydrogenase (EC 1.1.1.49), no gene assigned.
- 6-phospho-D-glucono-1,5-lactone + H2O => 6-Phospho-D-gluconate + H+ in the cytosol. 6-phosphogluconolactonase (EC 3.1.1.31), encoded by WP_021698126.1.
- 6-Phospho-D-gluconate => 2-Dehydro-3-deoxy-D-gluconate 6-phosphate + H2O in the cytosol. 6-phosphogluconate dehydratase (EC 4.2.1.12), encoded by WP_021698127.1.
- 2-Dehydro-3-deoxy-D-gluconate 6-phosphate => Glyceraldehyde 3-phosphate + Pyruvate in the cytosol. 2-dehydro-3-deoxy-phosphogluconate aldolase (EC 4.1.2.55), encoded by WP_045318740.1.
- Glyceraldehyde 3-phosphate + Sedoheptulose 7-phosphate <=> D-Erythrose 4-phosphate + D-Fructose 6-phosphate in the cytosol. Transaldolase (EC 2.2.1.2), encoded by WP_021696672.1.
- D-Erythrose 4-phosphate + D-Xylulose 5-phosphate <=> D-Fructose 6-phosphate + Glyceraldehyde 3-phosphate in the cytosol. Transketolase (EC 2.2.1.1), encoded by WP_021698225.1.
- Alpha-D-Ribose 5-phosphate + D-Xylulose 5-phosphate <=> Glyceraldehyde 3-phosphate + Sedoheptulose 7-phosphate in the cytosol. Transketolase (EC 2.2.1.1), encoded by WP_021698225.1.
- Alpha-D-Ribose 5-phosphate <=> D-Ribulose 5-phosphate in the cytosol. Ribose-5-phosphate isomerase (EC 5.3.1.6), no gene assigned.
- D-Ribulose 5-phosphate <=> D-Xylulose 5-phosphate in the cytosol. Ribulose 5-phosphate 3-epimerase (EC 5.1.3.1), encoded by WP_021696928.1.

Subsystem: Pentose phosphate pathway